Cofactor and Prosthetic Group Biosynthesis in Roseivivax lentus DSM 29430
Subsystem of EMBL GEMs Roseivivax lentus DSM 29430, a genome-scale metabolic model of Roseivivax lentus DSM 29430. It holds 121 reactions and 104 genes.
The model file names no subsystems; reactions are grouped by the subsystem or pathway that their identifiers have in BiGG, VMH, KEGG or MetaCyc, so a group may be only a fragment of its pathway.

1. 4-aminobenzoate synthase, EC 4.1.3.38
   4-amino-4-deoxychorismate => 4-Aminobenzoate + H+ + Pyruvate  (cytosol)
   Genes: WP_076448839.1

2. Dihydropteroate synthase, EC 2.5.1.15
   4-Aminobenzoate + 6-hydroxymethyl-dihydropterin pyrophosphate => Dihydropteroate + Diphosphate  (cytosol)
   Genes: WP_076446992.1

3. Dihydrofolate synthase, EC 6.3.2.17
   ATP + Dihydropteroate + L-Glutamate => ADP + 7,8-Dihydrofolate + H+ + Phosphate  (cytosol)
   Genes: WP_076447581.1

4. Dihydrofolate reductase, EC 1.5.1.3
   7,8-Dihydrofolate + H+ + NADPH <=> NADP+ + 5,6,7,8-Tetrahydrofolate  (cytosol)

5. 1-deoxy-D-xylulose 5-phosphate synthase, EC 2.2.1.7
   Glyceraldehyde 3-phosphate + H+ + Pyruvate => CO2 + 1-deoxy-D-xylulose 5-phosphate  (cytosol)
   Genes: WP_076444412.1

6. 1-deoxy-D-xylulose reductoisomerase, EC 1.1.1.267
   1-deoxy-D-xylulose 5-phosphate + H+ + NADPH => 2-C-methyl-D-erythritol 4-phosphate + NADP+  (cytosol)
   Genes: WP_076446943.1

7. 2-C-methyl-D-erythritol 4-phosphate cytidylyltransferase, EC 2.7.7.60
   2-C-methyl-D-erythritol 4-phosphate + CTP + H+ => 4-(cytidine 5'-diphospho)-2-C-methyl-D-erythritol + Diphosphate  (cytosol)
   Genes: WP_076446619.1

8. 4-(cytidine 5'-diphospho)-2-C-methyl-D-erythritol kinase, EC 2.7.1.148
   4-(cytidine 5'-diphospho)-2-C-methyl-D-erythritol + ATP => 2-phospho-4-(cytidine 5'-diphospho)-2-C-methyl-D-erythritol + ADP + H+  (cytosol)
   Genes: WP_076444846.1

9. 2-C-methyl-D-erythritol 2,4-cyclodiphosphate synthase, EC 4.6.1.12
   2-phospho-4-(cytidine 5'-diphospho)-2-C-methyl-D-erythritol => 2-C-methyl-D-erythritol 2,4-cyclodiphosphate + CMP  (cytosol)
   Genes: WP_076446617.1

10. 2C-methyl-D-erythritol 2,4 cyclodiphosphate dehydratase
   2-C-methyl-D-erythritol 2,4-cyclodiphosphate + NADH => 1-hydroxy-2-methyl-2-(E)-butenyl 4-diphosphate + H2O + NAD+  (cytosol)
   Genes: WP_076446756.1

11. 1-hydroxy-2-methyl-2-(E)-butenyl 4-diphosphate reductase (dmpp), EC 1.17.1.2
   H+ + 1-hydroxy-2-methyl-2-(E)-butenyl 4-diphosphate + NADH => Dimethylallyl diphosphate + H2O + NAD+  (cytosol)
   Genes: WP_076444735.1 or WP_076445889.1

12. Dimethylallyltranstransferase, EC 2.5.1.1
   Dimethylallyl diphosphate + Isopentenyl diphosphate => Geranyl diphosphate + Diphosphate  (cytosol)
   Genes: WP_076443932.1 or WP_076444848.1 or WP_083950426.1

13. Geranyltranstransferase, EC 2.5.1.10
   Geranyl diphosphate + Isopentenyl diphosphate => Farnesyl diphosphate + Diphosphate  (cytosol)
   Genes: WP_076443932.1 or WP_076443936.1 or WP_076444848.1 or WP_083950426.1

14. Heme O synthase, EC 2.5.1.-
   Farnesyl diphosphate + H2O + Protoheme => Heme O + Diphosphate  (cytosol)
   Genes: WP_076448669.1

15. Octaprenyl pyrophosphate synthase, EC 2.5.1.90
   Farnesyl diphosphate + 5 Isopentenyl diphosphate => All-trans-Octaprenyl diphosphate + 5 Diphosphate  (cytosol)
   Genes: WP_076444848.1

16. 1,4-dihydroxy-2-naphthoate octaprenyltransferase
   1,4-Dihydroxy-2-naphthoate + All-trans-Octaprenyl diphosphate => 2-Demethylmenaquinone 8 + CO2 + H+ + Diphosphate  (cytosol)

17. S-adenosylmethione:2-demethylmenaquinone methyltransferase
   2-Demethylmenaquinone 8 + S-Adenosyl-L-methionine => S-Adenosyl-L-homocysteine + H+ + Menaquinone 8  (cytosol)
   Genes: WP_076443819.1

18. Hydroxybenzoate octaprenyltransferase, EC 2.5.1.39
   4-Hydroxybenzoate + All-trans-Octaprenyl diphosphate => 3-Octaprenyl-4-hydroxybenzoate + Diphosphate  (cytosol)
   Genes: WP_076444461.1

19. Octaprenyl-hydroxybenzoate decarboxylase, EC 4.1.1.98
   3-Octaprenyl-4-hydroxybenzoate + H+ => 2-Octaprenylphenol + CO2  (cytosol)

20. 2-Octaprenylphenol hydroxylase
   2-Octaprenylphenol + 0.5 O2 => 2-Octaprenyl-6-hydroxyphenol  (cytosol)
   Genes: WP_076443821.1

21. Undecaprenyl diphosphate synthase, EC 2.5.1, 2.5.1.31, 2.5.1.
   Farnesyl diphosphate + 8 Isopentenyl diphosphate => 8 Diphosphate + Undecaprenyl diphosphate  (cytosol)
   Genes: WP_076446938.1

22. Isopentenyl-diphosphate D-isomerase, EC 5.3.3.2
   Isopentenyl diphosphate <=> Dimethylallyl diphosphate  (cytosol)
   Genes: WP_076443908.1

23. 1-hydroxy-2-methyl-2-(E)-butenyl 4-diphosphate reductase (ipdp), EC 1.17.1.2
   H+ + 1-hydroxy-2-methyl-2-(E)-butenyl 4-diphosphate + NADH => H2O + Isopentenyl diphosphate + NAD+  (cytosol)
   Genes: WP_076444735.1 or WP_076445889.1

24. Pyridoxine 5'-phosphate synthase
   1-deoxy-D-xylulose 5-phosphate + NAD+ + O-Phospho-4-hydroxy-L-threonine => CO2 + H+ + 2 H2O + NADH + Pyridoxine 5'-phosphate + Phosphate  (cytosol)
   Genes: WP_076444537.1 and WP_076448278.1

25. Pyridoxine 5'-phosphate oxidase, EC 1.4.3.5
   O2 + Pyridoxine 5'-phosphate => Hydrogen peroxide + Pyridoxal 5'-phosphate  (cytosol)
   Genes: WP_076448101.1

26. D-alanine transaminase
   D-Alanine + Pyridoxal 5'-phosphate => Pyridoxamine 5'-phosphate + Pyruvate  (cytosol)
   Genes: WP_076445350.1

27. Hypothetical enyme, EC 3.1.3.74
   H2O + Pyridoxamine 5'-phosphate => Phosphate + Pyridoxamine  (cytosol)

28. Pyridoxamine 5'-phosphate oxidase, EC 1.4.3.5
   H2O + O2 + Pyridoxamine 5'-phosphate => Hydrogen peroxide + Ammonium + Pyridoxal 5'-phosphate  (cytosol)
   Genes: WP_076448101.1

29. Alanine transaminase
   L-Alanine + Pyridoxal 5'-phosphate => Pyridoxamine 5'-phosphate + Pyruvate  (cytosol)
   Genes: WP_076445350.1

30. S-adenosylmethione:2-demthylmenaquinole methyltransferase (menaquinone 8), EC 2.1.1.163
   2-Demethylmenaquinol 8 + S-Adenosyl-L-methionine => S-Adenosyl-L-homocysteine + H+ + Menaquinol 8  (cytosol)
   Genes: WP_076443819.1 or WP_076445314.1

31. Aspartate 1-decarboxylase, EC 4.1.1.15
   L-Aspartate + H+ => Beta-Alanine + CO2  (cytosol)
   Genes: WP_076445014.1

32. Pantothenate synthase, EC 6.3.2.1
   Beta-Alanine + ATP + (R)-Pantoate => AMP + H+ + (R)-Pantothenate + Diphosphate  (cytosol)
   Genes: WP_076445126.1

33. Pantothenate kinase, EC 2.7.1.33
   ATP + (R)-Pantothenate => D-4'-Phosphopantothenate + ADP + H+  (cytosol)
   Genes: WP_076446028.1

34. Phosphopantothenate-cysteine ligase, EC 6.3.2.5
   D-4'-Phosphopantothenate + CTP + L-Cysteine => N-((R)-4-Phosphopantothenoyl)-L-cysteine + CMP + H+ + Diphosphate  (cytosol)
   Genes: WP_076445513.1

35. Phosphopantothenoylcysteine decarboxylase, EC 4.1.1.36
   N-((R)-4-Phosphopantothenoyl)-L-cysteine + H+ => CO2 + Pantetheine 4'-phosphate  (cytosol)
   Genes: WP_076445513.1

36. Pantetheine-phosphate adenylyltransferase, EC 2.7.7.3
   ATP + H+ + Pantetheine 4'-phosphate => Dephospho-CoA + Diphosphate  (cytosol)
   Genes: WP_076448159.1

37. Dephospho-CoA kinase, EC 2.7.1.24
   ATP + Dephospho-CoA => ADP + CoA + H+  (cytosol)
   Genes: WP_076443962.1

38. Biotin synthase, EC 2.8.1.6
   Dethiobiotin + 2 Sulfur <=> Biotin + Hydrogen sulfide  (cytosol)

39. Cyclic pyranopterin monophosphate synthase, EC 4.1.99.18
   GTP + H2O => Cyclic pyranopterin monophosphate + Diphosphate  (cytosol)
   Genes: WP_076445940.1 and WP_076446818.1

40. Molybdopterin synthase
   Cyclic pyranopterin monophosphate + Cu2+ + 2 MoaD Protein with thiocarboxylate => 5 H+ + 2 MoaD Protein with carboxylate + Molybdopterin  (cytosol)
   Genes: WP_076444509.1 and WP_076444511.1

41. Molybdopterin synthase sulfurylase
   ATP + H+ + MoaD Protein with carboxylate => MoaD Protein with bound AMP + Diphosphate  (cytosol)

42. MoaD sulfuration (nadh, assumed)
   IscS with bound sulfur + MoaD Protein with bound AMP + NADH => AMP + IscS sulfur acceptor protein + MoaD Protein with thiocarboxylate + NAD+  (cytosol)

43. ISC Cysteine desulfuration
   L-Cysteine + IscS sulfur acceptor protein => L-Alanine + IscS with bound sulfur  (cytosol)
   Genes: WP_076448305.1

44. Molybdopterin adenylyltransferase, EC 2.7.7.75
   ATP + H+ + Molybdopterin => Adenylated molybdopterin + Diphosphate  (cytosol)
   Genes: WP_076444782.1

45. Bis-molybdenum cofactor synthase
   Molybdenum cofactor + Adenylated molybdopterin => AMP + Bis-molybdenum cofactor + Cu2+  (cytosol)
   Genes: WP_076444809.1 or WP_076446815.1

46. Bis-molybdopterin guanine dinucleotide synthase (single GDP)
   Bis-molybdenum cofactor + GTP + H+ => Bis-molybdopterin mono-guanine dinucleotide + Diphosphate  (cytosol)
   Genes: WP_076444802.1 or WP_076444804.1 or WP_076444806.1 or (WP_076444804.1 and WP_076444806.1)

47. Bis-molybdopterin guanine dinucleotide synthase
   Bis-molybdopterin mono-guanine dinucleotide + GTP + H+ => Bis-molybdopterin guanine dinucleotide + Diphosphate  (cytosol)
   Genes: WP_076444802.1 or WP_076444804.1 or WP_076444806.1 or (WP_076444804.1 and WP_076444806.1)

48. Molybdenum cofactor synthase
   2 H+ + Molybdate + Adenylated molybdopterin => AMP + Cu2+ + H2O + Molybdenum cofactor  (cytosol)
   Genes: WP_076444809.1 or WP_076446815.1

49. 3,4-Dihydroxy-2-butanone-4-phosphate synthase, EC 4.1.99.12
   D-Ribulose 5-phosphate => 3,4-dihydroxy-2-butanone 4-phosphate + Formate + H+  (cytosol)
   Genes: WP_076445602.1 or WP_076449947.1 or WP_083950459.1

50. Riboflavin synthase, EC 2.5.1.78
   4-(1-D-Ribitylamino)-5-aminouracil + 3,4-dihydroxy-2-butanone 4-phosphate => 6,7-Dimethyl-8-(1-D-ribityl)lumazine + 2 H2O + Phosphate  (cytosol)
   Genes: WP_076445604.1

51. Riboflavin synthase, EC 2.5.1.9
   2 6,7-Dimethyl-8-(1-D-ribityl)lumazine => 4-(1-D-Ribitylamino)-5-aminouracil + Riboflavin  (cytosol)
   Genes: WP_076445604.1 or WP_076450991.1

52. Riboflavin kinase, EC 2.7.1.26
   ATP + Riboflavin => ADP + FMN + H+  (cytosol)
   Genes: WP_076444430.1

53. FMN adenylyltransferase, EC 2.7.7.2
   ATP + FMN + H+ => FAD + Diphosphate  (cytosol)
   Genes: WP_076444430.1

54. FMN reductase, EC 1.5.1.42
   FMN + H+ + NADH => Reduced FMN + NAD+  (cytosol)
   Genes: WP_076444294.1 or WP_076444334.1

55. FMN reductase, EC 1.5.1.39
   FMN + H+ + NADPH => Reduced FMN + NADP+  (cytosol)
   Genes: WP_076444294.1

56. 1,4-dihydroxy-2-napthoyl-CoA synthase
   H+ + O-Succinylbenzoyl-CoA => 1,4-dihydroxy-2-napthoyl-CoA + H2O  (cytosol)

57. 1,4-dihydroxy-2-napthoyl-CoA thioesterase
   1,4-dihydroxy-2-napthoyl-CoA + H2O => CoA + 1,4-Dihydroxy-2-naphthoate + H+  (cytosol)
   Genes: WP_076447217.1

58. Erythrose 4-phosphate dehydrogenase, EC 1.2.1.72
   D-Erythrose 4-phosphate + H2O + NAD+ <=> 4-Phospho-D-erythronate + 2 H+ + NADH  (cytosol)
   Genes: WP_076445692.1 or WP_076448045.1

59. Erythronate 4-phosphate (4per) dehydrogenase, EC 1.1.1.290
   4-Phospho-D-erythronate + NAD+ <=> H+ + NADH + 2-Oxo-3-hydroxy-4-phosphobutanoate  (cytosol)

60. O-Phospho-4-hydroxy-L-threonine:2-oxoglutarate aminotransferase, EC 2.6.1.52
   L-Glutamate + 2-Oxo-3-hydroxy-4-phosphobutanoate <=> 2-Oxoglutarate + O-Phospho-4-hydroxy-L-threonine  (cytosol)

61. 4-Hydroxy-L-threonine synthase, EC 4.2.3.1
   H2O + O-Phospho-4-hydroxy-L-threonine => 4-Hydroxy-L-threonine + Phosphate  (cytosol)
   Genes: WP_076448673.1

62. 4-Hydroxy-L-threonine kinase, EC 2.7.1
   4-Hydroxy-L-threonine + ATP => ADP + H+ + O-Phospho-4-hydroxy-L-threonine  (cytosol)

63. FAD reductase, EC 1.5.1.45
   FAD + H+ + NADH => FADH2 + NAD+  (cytosol)
   Genes: WP_076448976.1

64. GDP diphosphokinase, EC 2.7.6.5
   ATP + GDP => AMP + H+ + Guanosine 3',5'-bis(diphosphate)  (cytosol)
   Genes: WP_076444541.1

65. Guanosine-3',5'-bis(diphosphate) 3'-diphosphatase, EC 3.1.7.2
   H2O + Guanosine 3',5'-bis(diphosphate) => GDP + Diphosphate  (cytosol)
   Genes: WP_076444541.1

66. Gamma-glutamylcysteine synthetase, EC 6.3.2.2
   ATP + L-Cysteine + L-Glutamate => ADP + Gamma-L-Glutamyl-L-cysteine + H+ + Phosphate  (cytosol)

67. Glutathione synthetase, EC 6.3.2.3
   ATP + Gamma-L-Glutamyl-L-cysteine + Glycine => ADP + Reduced glutathione + H+ + Phosphate  (cytosol)
   Genes: WP_076445509.1

68. Formaldehyde glutathione ligase (spontaneous), EC 4.4.1.22
   Formaldehyde + Reduced glutathione <=> Hydroxymethylglutathione  (cytosol)
   Genes: none (spontaneous)

69. Formaldehyde dehydrogenase, EC 1.1.1, 1.1.1.284
   Hydroxymethylglutathione + NAD+ <=> S-Formylglutathione + H+ + NADH  (cytosol)
   Genes: WP_076445501.1

70. S-Formylglutathione hydralase, EC 3.1.2.12
   S-Formylglutathione + H2O => Formate + Reduced glutathione + H+  (cytosol)
   Genes: WP_076447627.1

71. Glutathione oxidoreductase, EC 1.8.1.7
   Oxidized glutathione + H+ + NADPH <=> 2 Reduced glutathione + NADP+  (cytosol)
   Genes: WP_076445792.1

72. Glutathione hydralase (periplasmic), EC 3.4.19, 3.4.19.13
   Reduced glutathione + H2O => Cys-Gly + L-Glutamate  (periplasm)
   Genes: WP_076449874.1

73. GTP cyclohydrolase I, EC 3.5.4.16
   GTP + H2O => 2-Amino-4-hydroxy-6-(erythro-1,2,3-trihydroxypropyl)dihydropteridine triphosphate + Formate + H+  (cytosol)
   Genes: WP_076448611.1

74. Dihydroneopterin triphosphate pyrophosphatase, EC 3.6.1.67
   2-Amino-4-hydroxy-6-(erythro-1,2,3-trihydroxypropyl)dihydropteridine triphosphate + H2O => Dihydroneopterin monophosphate + H+ + Diphosphate  (cytosol)
   Genes: WP_076444171.1 or WP_076445068.1 or WP_076447441.1 or WP_076447876.1

75. Dihydroneopterin monophosphate dephosphorylase, EC 3.6.1.-
   Dihydroneopterin monophosphate + H2O => Dihydroneopterin + Phosphate  (cytosol)
   Genes: WP_076444171.1 or WP_076447876.1

76. Dihydroneopterin aldolase reversible, EC 4.1.2.25
   Dihydroneopterin <=> 6-hydroxymethyl dihydropterin + Glycolaldehyde  (cytosol)
   Genes: WP_076448600.1

77. 6-hydroxymethyl-dihydropterin pyrophosphokinase, EC 2.7.6.3
   6-hydroxymethyl dihydropterin + ATP => 6-hydroxymethyl-dihydropterin pyrophosphate + AMP + H+  (cytosol)
   Genes: WP_083950432.1

78. GTP cyclohydrolase II (25drapp), EC 3.5.4.25
   GTP + 3 H2O => 2,5-Diamino-6-(ribosylamino)-4-(3H)-pyrimidinone 5'-phosphate + Formate + 2 H+ + Diphosphate  (cytosol)
   Genes: WP_076445602.1 or WP_083950459.1

79. Diaminohydroxyphosphoribosylaminopryrimidine deaminase (25drapp), EC 3.5.4.26
   2,5-Diamino-6-(ribosylamino)-4-(3H)-pyrimidinone 5'-phosphate + H+ + H2O => 5-Amino-6-(5'-phosphoribosylamino)uracil + Ammonium  (cytosol)
   Genes: WP_076451002.1

80. 5-amino-6-(5-phosphoribosylamino)uracil reductase, EC 1.1.1.193
   5-Amino-6-(5'-phosphoribosylamino)uracil + H+ + NADPH => 5-Amino-6-(5'-phosphoribitylamino)uracil + NADP+  (cytosol)
   Genes: WP_076451002.1

81. Pyrimidine phosphatase, EC 3.1.3.-
   5-Amino-6-(5'-phosphoribitylamino)uracil + H2O => 4-(1-D-Ribitylamino)-5-aminouracil + Phosphate  (cytosol)

82. GTP diphosphokinase, EC 2.7.6.5
   ATP + GTP => AMP + Guanosine 3'-diphosphate 5'-triphosphate + H+  (cytosol)
   Genes: WP_076444541.1

83. Guanosine 3'-diphosphate 5'-triphosphate 3'-diphosphatase, EC 3.1.7.2
   Guanosine 3'-diphosphate 5'-triphosphate + H2O => GTP + Diphosphate  (cytosol)
   Genes: WP_076444541.1

84. Hydroxyethylthiazole kinase, EC 2.7.1.50
   4-Methyl-5-(2-hydroxyethyl)-thiazole + ATP => 4-Methyl-5-(2-phosphoethyl)-thiazole + ADP + H+  (cytosol)
   Genes: WP_076448976.1

85. Thiamine-phosphate diphosphorylase, EC 2.5.1.3
   2-Methyl-4-amino-5-hydroxymethylpyrimidine diphosphate + 4-Methyl-5-(2-phosphoethyl)-thiazole + H+ => Diphosphate + Thiamin monophosphate  (cytosol)
   Genes: WP_076446167.1 or WP_076448978.1

86. Thiamine-phosphate kinase, EC 2.7.4.16
   ATP + Thiamin monophosphate => ADP + Thiamine diphosphate  (cytosol)
   Genes: WP_083950451.1

87. Hydroxymethylpyrimidine kinase (ATP), EC 2.7.1.49
   4-Amino-5-hydroxymethyl-2-methylpyrimidine + ATP => 4-Amino-2-methyl-5-phosphomethylpyrimidine + ADP + H+  (cytosol)
   Genes: WP_076448978.1 or WP_076448980.1

88. Phosphomethylpyrimidine kinase, EC 2.7.4.7
   4-Amino-2-methyl-5-phosphomethylpyrimidine + ATP => 2-Methyl-4-amino-5-hydroxymethylpyrimidine diphosphate + ADP  (cytosol)
   Genes: WP_076448978.1 or WP_076448980.1

89. Lipoyl(octanoyl) transferase
   H+ + Octanoyl-ACP (n-C8:0ACP) => Acyl carrier protein + Octanoate (protein bound)  (cytosol)
   Genes: WP_076446201.1

90. Lipoate synthase
   [4Fe-4S] iron-sulfur cluster + 2 S-Adenosyl-L-methionine + H+ + NAD+ + Octanoate (protein bound) => [2Fe-2S] iron-sulfur cluster + 2 5'-Deoxyadenosine + 2 Fe2+ + Lipoate (protein bound) + 2 L-Methionine + NADH  (cytosol)
   Genes: WP_076448054.1

91. Biotin synthase
   [2Fe-2S] iron-sulfur cluster + S-Adenosyl-L-methionine + Dethiobiotin => [2Fe-1S] desulfurated iron-sulfur cluster + Biotin + 5'-Deoxyadenosine + H+ + L-Methionine  (cytosol)

92. SUF [2Fe-2S] regeneration
   [2Fe-1S] desulfurated iron-sulfur cluster + ATP + H2O + SufBCD scaffold complex + SufSE with bound sulfur => ADP + 5 H+ + Phosphate + SufBCD with bound [2Fe-2S] cluster + SufSE sulfur acceptor complex  (cytosol)
   Genes: WP_076448108.1 and WP_076448306.1 and WP_076448311.1 and WP_076448312.1 and WP_076448315.1

93. SUF [2Fe-2S] Synthesis II
   ATP + FADH2 + 2 Fe2+ + H2O + SufBCD with bound [2Fe-2S] cluster + 2 SufSE with bound sulfur => ADP + FAD + 7 H+ + Phosphate + SufBCD with two bound [2Fe-2S] clusters + 2 SufSE sulfur acceptor complex  (cytosol)

94. SUF [4Fe-4S] Reduction
   FADH2 + 2 H+ + SufBCD with two bound [2Fe-2S] clusters => FAD + SufBCD with bound [4Fe-4S] cluster  (cytosol)
   Genes: WP_076448306.1 and WP_076448311.1 and WP_076448312.1

95. SUF [4Fe-4S] Transfer
   4 H+ + SufBCD with bound [4Fe-4S] cluster => [4Fe-4S] iron-sulfur cluster + SufBCD scaffold complex  (cytosol)
   Genes: WP_076446098.1 and WP_076448306.1 and WP_076448311.1 and WP_076448312.1

96. SUF Cysteine desulfuration
   L-Cysteine + SufSE sulfur acceptor complex => L-Alanine + SufSE with bound sulfur  (cytosol)
   Genes: WP_076448108.1 and WP_076448315.1

97. SUF [2Fe-2S] Transfer
   4 H+ + SufBCD with bound [2Fe-2S] cluster => [2Fe-2S] iron-sulfur cluster + SufBCD scaffold complex  (cytosol)
   Genes: WP_076446098.1 and WP_076448306.1 and WP_076448311.1 and WP_076448312.1

98. 5'-deoxyadenosine nuclosidase
   5'-Deoxyadenosine + H2O => 5'-deoxyribose + Adenine  (cytosol)

99. Ferrochelatase, EC 4.99.1.1
   Fe2+ + Protoporphyrin => 2 H+ + Protoheme  (cytosol)
   Genes: WP_076444079.1

100. Sirohydrochlorin ferrochelatase, EC 4.99.1.4
   Fe2+ + Sirohydrochlorin => 3 H+ + Siroheme  (cytosol)
   Genes: WP_076445228.1 or WP_076446080.1

101. 3-methyl-2-oxobutanoate hydroxymethyltransferase, EC 2.1.2.11
   3-Methyl-2-oxobutanoate + H2O + 5,10-Methylenetetrahydrofolate => 2-Dehydropantoate + 5,6,7,8-Tetrahydrofolate  (cytosol)
   Genes: WP_076444622.1

102. 2-dehydropantoate 2-reductase, EC 1.1.1.169
   2-Dehydropantoate + H+ + NADPH => NADP+ + (R)-Pantoate  (cytosol)
   Genes: WP_076447016.1 or WP_076450589.1

103. NAD diphosphatase, EC 3.6.1.9
   H2O + NAD+ => AMP + 2 H+ + NMN  (cytosol)
   Genes: WP_076446142.1 or WP_076447970.1

104. Nicotinamide-nucleotide adenylyltransferase, EC 2.7.7.18
   ATP + H+ + NMN => NAD+ + Diphosphate  (cytosol)
   Genes: WP_076448591.1 or WP_076450225.1

105. NAD kinase, EC 2.7.1.23
   ATP + NAD+ => ADP + H+ + NADP+  (cytosol)
   Genes: WP_076445352.1

106. NAD synthase (nh3), EC 6.3.1.5
   ATP + Deamino-NAD+ + Ammonium => AMP + H+ + NAD+ + Diphosphate  (cytosol)
   Genes: WP_076445834.1

107. Nicotinamidase, EC 3.5.1.19
   H2O + Nicotinamide => Nicotinate + Ammonium  (cytosol)
   Genes: WP_076444121.1

108. Nicotinic acid mononucleotide pyrophosphorylase, EC 6.3.4.21
   ATP + H2O + Nicotinate + 5-Phospho-alpha-D-ribose 1-diphosphate => ADP + Nicotinate D-ribonucleotide + Phosphate + Diphosphate  (cytosol)
   Genes: WP_076444123.1

109. Pyridoxal kinase, EC 2.7.1.35
   ATP + Pyridoxal => ADP + H+ + Pyridoxal 5'-phosphate  (cytosol)

110. Coproporphyrinogen oxidase (O2 required), EC 1.3.3.3
   Coproporphyrinogen III + 2 H+ + O2 => 2 CO2 + 2 H2O + Protoporphyrinogen IX  (cytosol)
   Genes: WP_076443980.1 or WP_076447290.1

111. Protoporphyrinogen oxidase (aerobic), EC 1.3.3.4
   1.5 O2 + Protoporphyrinogen IX => 3 H2O + Protoporphyrin  (cytosol)
   Genes: WP_076448274.1

112. Oxygen Independent coproporphyrinogen-III oxidase, EC 1.3.99.22
   2 S-Adenosyl-L-methionine + Coproporphyrinogen III => 2 CO2 + 2 5'-Deoxyadenosine + 2 L-Methionine + Protoporphyrinogen IX  (cytosol)
   Genes: WP_076443980.1 or WP_076448089.1

113. Glutamate-1-semialdehyde aminotransferase, EC 5.4.3.8
   L-Glutamate 1-semialdehyde <=> 5-Amino-4-oxopentanoate  (cytosol)

114. Porphobilinogen synthase, EC 4.2.1.24
   2 5-Amino-4-oxopentanoate => H+ + 2 H2O + Porphobilinogen  (cytosol)
   Genes: WP_076446719.1

115. Hydroxymethylbilane synthase, EC 4.3.1.8
   H2O + 4 Porphobilinogen => Hydroxymethylbilane + 4 Ammonium  (cytosol)

116. Uroporphyrinogen-III synthase, EC 4.2.1.75
   Hydroxymethylbilane => H2O + Uroporphyrinogen III  (cytosol)

117. Uroporphyrinogen methyltransferase, EC 2.1.1.107
   2 S-Adenosyl-L-methionine + Uroporphyrinogen III => 2 S-Adenosyl-L-homocysteine + Dihydrosirohydrochlorin + H+  (cytosol)
   Genes: WP_076445228.1 or WP_076446080.1

118. Sirohydrochlorin dehydrogenase (NAD), EC 1.3.1.76
   Dihydrosirohydrochlorin + NAD+ => H+ + NADH + Sirohydrochlorin  (cytosol)
   Genes: WP_076445228.1 or WP_076446080.1

119. Uroporphyrinogen decarboxylase (uroporphyrinogen III), EC 4.1.1.37
   4 H+ + Uroporphyrinogen III => 4 CO2 + Coproporphyrinogen III  (cytosol)
   Genes: WP_076447253.1

120. Glutamyl-tRNA reductase, EC 1.2.1.70
   L-Glutamyl-tRNA(Glu) + H+ + NADPH => L-Glutamate 1-semialdehyde + NADP+ + TRNA (Glu)  (cytosol)

121. Glutamyl-tRNA synthetase, EC 6.1.1.24
   ATP + L-Glutamate + TRNA (Glu) => AMP + L-Glutamyl-tRNA(Glu) + Diphosphate  (cytosol)
   Genes: WP_076445839.1 or WP_076448386.1

Genes: WP_076448673.1, WP_076448839.1, WP_076445350.1, WP_076443819.1, WP_076445314.1, WP_076451002.1, WP_076445014.1, WP_076444809.1, WP_076446815.1, WP_076444802.1, WP_076444804.1, WP_076444806.1, WP_076444846.1, WP_076445940.1, WP_076446818.1, WP_076443980.1, WP_076447290.1, WP_076448089.1, WP_076445602.1, WP_076449947.1, WP_083950459.1, WP_076447581.1, WP_076447217.1, WP_076448600.1, WP_076446992.1, WP_076443932.1, WP_076444848.1, WP_083950426.1, WP_076444735.1, WP_076445889.1, WP_076444171.1, WP_076447876.1, WP_076445068.1, WP_076447441.1, WP_076443962.1, WP_076447016.1, WP_076450589.1, WP_076446943.1, WP_076444412.1, WP_076445692.1, WP_076448045.1, WP_076448976.1, WP_076445501.1, WP_076444079.1, WP_076444430.1, WP_076444294.1, WP_076444334.1, WP_076444541.1, WP_076445839.1, WP_076448386.1, WP_076443936.1, WP_076445792.1, WP_076449874.1, WP_076445509.1, WP_076448611.1, WP_076444461.1, WP_076448669.1, WP_076448978.1, WP_076448980.1, WP_083950432.1, WP_076448305.1, WP_076443908.1, WP_076446201.1, WP_076448054.1, WP_076446756.1, WP_076446617.1, WP_076446619.1, WP_076444622.1, WP_076444782.1, WP_076444509.1, WP_076444511.1, WP_076446142.1, WP_076447970.1, WP_076445352.1, WP_076445834.1, WP_076444123.1, WP_076448591.1, WP_076450225.1, WP_076444121.1, WP_076443821.1, WP_076445126.1, WP_076448101.1, WP_076444537.1, WP_076448278.1, WP_076446028.1, WP_076446719.1, WP_076445513.1, WP_076448274.1, WP_076448159.1, WP_076445604.1, WP_076450991.1, WP_076448108.1, WP_076448306.1, WP_076448311.1, WP_076448312.1, WP_076448315.1, WP_076446098.1, WP_076447627.1, WP_076445228.1, WP_076446080.1, WP_083950451.1, WP_076446167.1, WP_076446938.1, WP_076447253.1